Type IV secretion system in Haloquadratum walsbyi C23 DSM 16854 C23

Genome GCF_000237865.1 (Euryarchaeota); 1 of 18 orthologous groups present.

- VirB11, Type IV secretion system ATPase VirB11/Archaellum biosynthesis ATPase ArlI/FlaI (COG0630): HQRW_RS01090 (WP_231852380.1, 684 aa)
Not found in this genome: VirB1 (COG6031), VirB2 (COG3838), VirB3 (COG3702), VirB4 (COG3451), VirB5 (COG6032), VirB6 (COG3704), VirB7 (COG6033), VirB8 (COG3736), VirB9 (COG3504), VirB10 (COG2948), VirD2 (COG3843), VirD4 (COG3505), VirJ (COG3946), TraF (COG4959), TrbD (COG5268), TrbF (COG3701), TrbL (COG3846)
